Adenosylcobalamin biosynthesis in Blastochloris tepida

Class: Cofactor biosynthesis. Proteins placed by automatic annotation (unreviewed entries).

Sub-pathway: precorrin-2 from uroporphyrinogen III
Step 1 of 1: uroporphyrinogen-III C-methyltransferase (EC 2.1.1.107); precorrin-2 dehydrogenase (EC 1.3.1.76); sirohydrochlorin ferrochelatase (EC 4.99.1.4). Genes: cysG (BLTE_30700, A0A348G4A2)
  uroporphyrinogen III + 2 S-adenosyl-L-methionine = precorrin-2 + 2 S-adenosyl-L-homocysteine + H(+) [RHEA:32459]
  precorrin-2 + NAD(+) = sirohydrochlorin + NADH + 2 H(+) [RHEA:15613]
  siroheme + 2 H(+) = sirohydrochlorin + Fe(2+) [RHEA:24360]

Sub-pathway: cob(II)yrinate a,c-diamide from precorrin-2 (aerobic route)
Step 9 of 10: hydrogenobyrinic acid a,c-diamide synthase (glutamine-hydrolyzing) (EC 6.3.5.9). Genes: cobB_1 (BLTE_14780, A0A348FZR0), cbiA (BLTE_30720, A0A348G4A4)
  hydrogenobyrinate + 2 L-glutamine + 2 ATP + 2 H2O = hydrogenobyrinate a,c-diamide + 2 L-glutamate + 2 ADP + 2 phosphate + 2 H(+) [RHEA:12544]

Sub-pathway: adenosylcobalamin from cob(II)yrinate a,c-diamide
Step 5 of 7: adenosylcobinamide-phosphate guanylyltransferase (EC 2.7.7.62); adenosylcobinamide kinase (EC 2.7.1.156). Genes: cobU (BLTE_24550, A0A348G2I7)
  adenosylcob(III)inamide phosphate + GTP + H(+) = adenosylcob(III)inamide-GDP + diphosphate [RHEA:22712]
  adenosylcob(III)inamide + GTP = adenosylcob(III)inamide phosphate + GDP + H(+) [RHEA:15765]
  adenosylcob(III)inamide + ATP = adenosylcob(III)inamide phosphate + ADP + H(+) [RHEA:15769]
Step 7 of 7: adenosylcobinamide-GDP ribazoletransferase (EC 2.7.8.26). Genes: cobS_1 (BLTE_24560, A0A348G2I8)
  alpha-ribazole 5'-phosphate + adenosylcob(III)inamide-GDP = adenosylcob(III)alamin 5'-phosphate + GMP + H(+) [RHEA:23560]
  alpha-ribazole + adenosylcob(III)inamide-GDP = adenosylcob(III)alamin + GMP + H(+) [RHEA:16049]

Not placed at a step:
Member: threonine-phosphate decarboxylase (EC 4.1.1.81). Genes: BLTE_12820 (A0A348FZ64)
  O-phospho-L-threonine + H(+) = (R)-1-aminopropan-2-yl phosphate + CO2 [RHEA:11492]
Other members. Genes: cobD (BLTE_12830, A0A348FZ65), cobQ_1 (BLTE_12850, A0A348FZ67), cobH (BLTE_12860, A0A348FZ68), cobI (BLTE_12870, A0A348FZ69), cobJ (BLTE_12880, A0A348FZ70), cobM (BLTE_14790, A0A348FZR1), cobL (BLTE_15780, A0A348G010), cobK (BLTE_15790, A0A348G011), cobQ_2 (BLTE_24580, A0A348G2J0)
